3',5'-cyclic di-GMP biosynthesis in Buttiauxella izardii

Class: Purine metabolism. Proteins placed by automatic annotation (unreviewed entries).

Member: diguanylate cyclase (EC 2.7.7.65). Genes: D6029_16900 (A0A3A5JLY6), yedQ (D6029_15900, A0A3A5K041)
  2 GTP = 3',3'-c-di-GMP + 2 diphosphate [RHEA:24898]
